Organism: Helianthus annuus
Source: MapMan bin assignment (PLAZA 5.0)

Genes assigned to this bin (9):
HanXRQChr07g0191441, HanXRQChr04g0103051, HanXRQChr05g0149071, HanXRQChr09g0267261, HanXRQChr10g0288651, HanXRQChr09g0275431, HanXRQChr17g0539031, HanXRQChr02g0048311, HanXRQChr07g0203471

MapMan bin: Cell cycle organisation > cell cycle control > cyclin-dependent regulation > cyclin activities > cyclin (CYCA)
Identifier: 13.1.1.1.1
Parent bin: Cell cycle organisation > cell cycle control > cyclin-dependent regulation > cyclin activities
